Organism: Roseateles toxinivorans. Proteins placed by automatic annotation (unreviewed entries).

Sub-pathway: heme O from protoheme
Step 1 of 1: heme o synthase (EC 2.5.1.141). Genes: ctaB (DES47_103352, A0A4R6QP33)
  heme b + (2E,6E)-farnesyl diphosphate + H2O = Fe(II)-heme o + diphosphate [RHEA:28070]

Pathway: heme O biosynthesis (porphyrin-containing compound metabolism) in Roseateles toxinivorans.
